EMBL GEMs Actinomadura rubrobrunea NBRC 15275: Redox Metabolism
Organism: Actinomadura rubrobrunea NBRC 15275
7 reactions and 10 genes.
The model file names no subsystems; reactions are grouped by the subsystem or pathway that their identifiers have in BiGG, VMH, KEGG or MetaCyc, so a group may be only a fragment of its pathway.

- Mycothiol (reduced) + Bimane → 2 H+ + Bimane conjugated mycothiol (mtb) in the cytosol. BMNMSHS, no gene assigned.
- ATP + L-Cysteine + 1D-myo-inositol 2-deoxy-D-glucopyranoside → AMP + 2 H+ + Diphosphate + Cys-1D-myo-inositol 2-deoxy-D-glucopyranoside in the cytosol. Cys-1D-myo-inositol 2-deoxy-D-glucopyranoside synthase, encoded by WP_067917043.1.
- 2 H+ [cytosol] + Menaquinol 8 [cytosol] + 0.5 O2 [cytosol] → H2O [cytosol] + Menaquinone 8 [cytosol] + 2 H+ [extracellular space]. CYTBD2, encoded by WP_067918441.1 and WP_067918443.1 and WP_067918445.1 and WP_083951510.1.
- Hydrogen peroxide + Methanol → Formaldehyde + 2 H2O in the cytosol. Peroxidase (multiple substrates) (EC 1.11.1.7), encoded by WP_067912941.1.
- Formaldehyde + H2O + NAD+ → Formate + 2 H+ + NADH in the cytosol. Aldehyde dehydrogenase  formaldehyde  NAD (EC 1.2.1.46), encoded by WP_067914385.1 or WP_067915675.1 or WP_067917812.1.
- ATP + CoA + Formate → AMP + Formyl-CoA + Diphosphate in the cytosol. FORMCOAL, no gene assigned.
- Formyl-CoA + H2O → CoA + Formate + H+ in the cytosol. Formyl coa hydrolase (EC 3.1.2.10), encoded by WP_067914851.1.